Lactucaxanthin biosynthesis

Organism: Chenopodium quinoa
Source: Plant Reactome R-CQI-1119492; GO: xanthophyll biosynthetic process (GO:0016123)

Inferred computationally, by protein orthology, from the curated rice pathway; names of forms and residue numbers follow that pathway's proteins.

Parent pathway: Secondary metabolism

Steps in order:

Step 1. epsilon-ring hydroxylase
Equation: epsilon-carotene + O2 + hydrogen donor -> epsilon,epsilon-carotene-3-diol + H2O + hydrogen acceptor
Compartment: cytosol
Catalysed by: LOC110683094
Next: step 2

Step 2. epsilon-ring hydroxylase
Equation: epsilon,epsilon-carotene-3-diol + O2 + hydrogen donor -> lactucaxanthin + H2O + hydrogen acceptor
Compartment: cytosol
Catalysed by: LOC110683094

Members (1): LOC110683094